Polypeptide chain elongation in Darwinula stevensoni

Class: Protein biosynthesis. Proteins placed by automatic annotation (unreviewed entries).

Other members. Genes: DSTB1V02_LOCUS10703 (A0A7R9FQ60)
